One subsystem of AGORA2 Clostridium sartagoforme AAU1, a genome-scale metabolic model of Clostridium sartagoforme AAU1, version 2.01: 3 reactions and 2 genes.

1. Aminobutyraldehyde Dehydrogenase, EC 1.2.1.-, 1.2.1.19, 1.2.1.3
   4-Aminobutanal + H2O + NAD+ -> 4-Aminobutanoate + 2 H+ + NADH  (cytosol)
   Genes: g.31085.CDS.1851 or g.31085.CDS.1080
   Rhea 19108; KEGG R02549; MetaNetX MNXR95191

2. 4-Aminobutyraldehyde:nad[c]+ oxidoreductase, EC 1.2.1.3
   4-Aminobutanal + H2O + NADP+ <-> 4-Aminobutanoate + 2 H+ + NADPH  (cytosol)
   Genes: g.31085.CDS.1851
   MetaNetX MNXR14923

3. Beta-Aminopropion Aldehyde:NAD+ Oxidoreductase
   beta-Aminopropion aldehyde + H2O + NAD+ -> beta-alanine + 2 H+ + NADH  (cytosol)
   Genes: g.31085.CDS.1851
   MetaNetX MNXR95891

Subsystem: Beta-alanine metabolism